Organism: Komagataeibacter melaceti. Proteins placed by automatic annotation (unreviewed entries).

Member: UDP-glucose 4-epimerase (EC 5.1.3.2). Genes: galE (DY926_12305, A0A371YYE8), galE (DY926_01060, A0A371Z4D3)
  UDP-alpha-D-glucose = UDP-alpha-D-galactose [RHEA:22168]

Pathway: galactose metabolism (carbohydrate metabolism) in Komagataeibacter melaceti.
